Organism: Erigeron canadensis
Source: MapMan bin assignment (PLAZA 5.0)

Reverse transcriptase protein component TERT (1):
ECA234G1269

Associated component POT (1):
ECA238G4801

Associated TERT:POT-interacting component ARM (1):
ECA236G1018

MapMan bin: Cell cycle organisation > DNA replication > telomere replication > telomerase ribonucleoprotein complex
Identifier: 13.2.5.1
Parent bin: Cell cycle organisation > DNA replication > telomere replication
Child terms with annotated genes: Cell cycle organisation > DNA replication > telomere replication > telomerase ribonucleoprotein complex > reverse transcriptase protein component TERT (1); Cell cycle organisation > DNA replication > telomere replication > telomerase ribonucleoprotein complex > associated component POT (1); Cell cycle organisation > DNA replication > telomere replication > telomerase ribonucleoprotein complex > associated TERT:POT-interacting component ARM (1)
